# DNA damage response > nucleotide excision repair (NER) > global genome nucleotide excision repair (GG-NER) > UV-damaged DNA-binding protein (UV-DDB) heterodimer

Organism: Aegilops tauschii
Source: MapMan bin assignment (PLAZA 5.0)

DNA damage response > nucleotide excision repair (NER) > global genome nucleotide excision repair (GG-NER) > UV-damaged DNA-binding protein (UV-DDB) heterodimer > ubiquitination complex adapter component DDB1 (1):
AET1Gv21028800

DNA damage response > nucleotide excision repair (NER) > global genome nucleotide excision repair (GG-NER) > UV-damaged DNA-binding protein (UV-DDB) heterodimer > component DDB2 (1):
- AET3Gv20121000

Identifier: 14.6.1.3
Parent bin: DNA damage response > nucleotide excision repair (NER) > global genome nucleotide excision repair (GG-NER)
Child terms with annotated genes: DNA damage response > nucleotide excision repair (NER) > global genome nucleotide excision repair (GG-NER) > UV-damaged DNA-binding protein (UV-DDB) heterodimer > ubiquitination complex adapter component DDB1 (1); DNA damage response > nucleotide excision repair (NER) > global genome nucleotide excision repair (GG-NER) > UV-damaged DNA-binding protein (UV-DDB) heterodimer > component DDB2 (1)
